Isoleucine, leucine, valine biosynthesis in Nonomuraea ATCC 55076

Genome GCF_002057455.1 (Actinomycetota); 10 of 11 orthologous groups present.

- IlvA, Threonine deaminase (COG1171; EC 4.3.1.19): BKM31_RS06435 (WP_080046535.1, 358 aa), BKM31_RS09685 (WP_080037832.1, 416 aa), BKM31_RS29685 (WP_230465425.1, 332 aa), BKM31_RS38020 (WP_080042705.1, 330 aa), BKM31_RS56155 (WP_080045887.1, 348 aa)
  L-threonine = 2-oxobutanoate + NH4(+)
- IlvB, Acetolactate synthase large subunit (COG0028; EC 2.2.1.6): BKM31_RS02970 (WP_080036668.1, 588 aa), BKM31_RS07235 (WP_080037416.1, 571 aa), BKM31_RS17850 (WP_080039233.1, 543 aa), BKM31_RS27545 (WP_080040922.1, 552 aa), BKM31_RS33050 (WP_080041867.1, 557 aa), BKM31_RS34535 (WP_080042117.1, 575 aa), BKM31_RS40155 (WP_080043066.1, 525 aa), BKM31_RS52880 (WP_080045336.1, 548 aa), BKM31_RS53785 (WP_080045494.1, 579 aa)
  2 pyruvate + H(+) = (2S)-2-acetolactate + CO2
- IlvH, Acetolactate synthase small subunit (COG0440; EC 2.2.1.6): BKM31_RS53790 (WP_080045495.1, 174 aa)
  2 pyruvate + H(+) = (2S)-2-acetolactate + CO2
- IlvC, Ketol-acid reductoisomerase (COG0059; EC 1.1.1.86): BKM31_RS53795 (WP_080047534.1, 327 aa)
  (1) (2R)-2,3-dihydroxy-3-methylbutanoate + NADP(+) = (2S)-2-acetolactate + NADPH + H(+). (2) (2R,3R)-2,3-dihydroxy-3-methylpentanoate + NADP(+) = (S)-2-ethyl-2-hydroxy-3-oxobutanoate + NADPH + H(+)
- IlvD, Dihydroxyacid dehydratase (COG0129; EC 4.2.1.9): BKM31_RS10190 (WP_080046625.1, 569 aa), BKM31_RS12325 (WP_080038285.1, 615 aa), BKM31_RS26205 (WP_222107362.1, 643 aa), BKM31_RS55545 (WP_080045786.1, 549 aa), BKM31_RS57460 (WP_080046108.1, 612 aa)
  (2R)-2,3-dihydroxy-3-methylbutanoate = 3-methyl-2-oxobutanoate + H2O
- LeuA, Isopropylmalate synthase (COG0119; EC 2.3.3.13): BKM31_RS02160 (WP_080036530.1, 405 aa), BKM31_RS02315 (WP_080036554.1, 301 aa), BKM31_RS04090 (WP_080046483.1, 553 aa), BKM31_RS13895 (WP_196223988.1, 411 aa), BKM31_RS33325 (WP_080041913.1, 568 aa), BKM31_RS53940 (WP_080045523.1, 525 aa)
  3-methyl-2-oxobutanoate + acetyl-CoA + H2O = (2S)-2-isopropylmalate + CoA + H(+)
- LeuC, 3-isopropylmalate dehydratase large subunit (COG0065; EC 4.2.1.33): BKM31_RS54065 (WP_080045539.1, 461 aa)
  (2R,3S)-3-isopropylmalate = (2S)-2-isopropylmalate
- LeuD, 3-isopropylmalate dehydratase small subunit (COG0066; EC 4.2.1.33): BKM31_RS54070 (WP_080045540.1, 195 aa)
  (2R,3S)-3-isopropylmalate = (2S)-2-isopropylmalate
- IlvE, Branched-chain amino acid aminotransferase (COG0115; EC 2.6.1.42): BKM31_RS04345 (WP_186404254.1, 276 aa), BKM31_RS04640 (WP_230465995.1, 300 aa), BKM31_RS25325 (WP_155128018.1, 252 aa), BKM31_RS53930 (WP_080045521.1, 365 aa)
  L-leucine + 2-oxoglutarate = 4-methyl-2-oxopentanoate + L-glutamate
- AspB, Alanine aminotransferase (COG0436; EC 2.6.1.2): BKM31_RS01700 (WP_080036452.1, 388 aa), BKM31_RS08545 (WP_080037637.1, 376 aa), BKM31_RS41090 (WP_080043258.1, 402 aa), BKM31_RS46850 (WP_186404526.1, 424 aa), BKM31_RS52265 (WP_080045243.1, 356 aa), BKM31_RS57375 (WP_080047602.1, 381 aa)
  L-alanine + 2-oxoglutarate = pyruvate + L-glutamate
Not found in this genome: TyrB (COG1448)
